Pathway: Butanoate metabolism - Heterobasidion irregulare
KEGG pathway hir00650
Organism: Heterobasidion irregulare (Eukaryotes > Fungi > Basidiomycetes > Agaricomycetes)
The steps and any description are KEGG's general ones. This genome's genes are matched to them by orthology.
Class: Metabolism > Carbohydrate metabolism

GABA (gamma-Aminobutyrate) shunt (module M00027, complete in this genome):
1) L-Glutamate => 4-Aminobutanoate. L-Glutamate <=> 4-Aminobutanoate + CO2 (R00261, EC 4.1.1.15). Catalysed by glutamate decarboxylase: HETIRDRAFT_35909, HETIRDRAFT_60818.
2) 4-Aminobutanoate <=> Succinate semialdehyde. 4-Aminobutanoate + 2-Oxoglutarate <=> Succinate semialdehyde + L-Glutamate (R01648, EC 2.6.1.19). Catalysed by 4-aminobutyrate aminotransferase: HETIRDRAFT_445332.
3) Succinate semialdehyde => Succinate. Succinate semialdehyde + NAD+ + H2O <=> Succinate + NADH + H+ (R00713, EC 1.2.1.16). Catalysed by succinate-semialdehyde dehydrogenase / glutarate-semialdehyde dehydrogenase: HETIRDRAFT_408257. Alternatively: Succinate semialdehyde + NADP+ + H2O <=> Succinate + NADPH + H+ (R00714, EC 1.2.1.16, 1.2.1.79). Catalysed by succinate-semialdehyde dehydrogenase / glutarate-semialdehyde dehydrogenase: HETIRDRAFT_408257.

Ketone body biosynthesis, acetyl-CoA => acetoacetate/3-hydroxybutyrate/acetone (module M00088, partly present):
1) Acetyl-CoA <=> Acetoacetyl-CoA. 2 Acetyl-CoA <=> CoA + Acetoacetyl-CoA (R00238, EC 2.3.1.9). Catalysed by acetyl-CoA C-acetyltransferase: HETIRDRAFT_408465.
2) Acetoacetyl-CoA + Acetyl-CoA => (S)-3-Hydroxy-3-methylglutaryl-CoA. (S)-3-Hydroxy-3-methylglutaryl-CoA + CoA <=> Acetyl-CoA + H2O + Acetoacetyl-CoA (R01978, EC 2.3.3.10). Catalysed by hydroxymethylglutaryl-CoA synthase: HETIRDRAFT_435998.
3) (S)-3-Hydroxy-3-methylglutaryl-CoA => Acetoacetate + Acetyl-CoA. (S)-3-Hydroxy-3-methylglutaryl-CoA <=> Acetyl-CoA + Acetoacetate (R01360, EC 4.1.3.4). Catalysed by hydroxymethylglutaryl-CoA lyase: HETIRDRAFT_327415.
4) Acetoacetate <=> (R)-3-Hydroxybutanoate. Reaction R01361. No gene is listed for this step.
5) From the product of step 3: Acetoacetate => Acetone. Reaction R01366. No gene is listed for this step.

Further reactions:
* Acetoacetate <=> Acetoacetyl-CoA. Succinyl-CoA + Acetoacetate <=> Succinate + Acetoacetyl-CoA (R00410, EC 2.8.3.5). Catalysed by 3-oxoacid CoA-transferase: HETIRDRAFT_471015, HETIRDRAFT_438460.
* Acetoacetate => Acetoacetyl-CoA. ATP + Acetoacetate + CoA <=> AMP + Diphosphate + Acetoacetyl-CoA (R01357, EC 6.2.1.16). Catalysed by acetoacetyl-CoA synthetase: HETIRDRAFT_459502.
* Pyruvate => (S)-2-Acetolactate. (S)-2-Acetolactate + CO2 <=> 2 Pyruvate (R00226, EC 2.2.1.6). Catalysed by acetolactate synthase I/II/III large subunit: HETIRDRAFT_471629; acetolactate synthase I/III small subunit: HETIRDRAFT_385602.
* Crotonoyl-CoA <=> (S)-3-Hydroxybutanoyl-CoA. (S)-3-Hydroxybutanoyl-CoA <=> Crotonoyl-CoA + H2O (R03026, EC 4.2.1.17). Catalysed by enoyl-CoA hydratase: HETIRDRAFT_418283.
* (S)-3-Hydroxybutanoyl-CoA <=> Acetoacetyl-CoA. (S)-3-Hydroxybutanoyl-CoA + NADP+ <=> Acetoacetyl-CoA + NADPH + H+ (R01976, EC 1.1.1.157). Catalysed by 3-hydroxybutyryl-CoA dehydrogenase: HETIRDRAFT_456302.
* 2-Oxoglutarate => 2-Hydroxyglutarate. 2-Hydroxyglutarate + FAD <=> 2-Oxoglutarate + FADH2 (R03534, EC 1.1.99.2). Catalysed by 2-hydroxyglutarate dehydrogenase: HETIRDRAFT_408521.

Compounds on the reference map, across all species:
Pyruvate; Acetyl-CoA; L-Glutamate; 2-Oxoglutarate; Succinate; Succinyl-CoA; Fumarate; Methanol; Butanoyl-CoA; Acetoacetate; Acetone; Succinate semialdehyde; Butanoic acid; Acetoacetyl-CoA; 4-Aminobutanoate; (S)-3-Hydroxy-3-methylglutaryl-CoA; (R)-Malate; Diacetyl; (R)-Acetoin; Crotonoyl-CoA; 4-Hydroxybutanoic acid; (R)-3-Hydroxybutanoate; (S)-3-Hydroxybutanoyl-CoA; Maleic acid; Butanal; (S)-Acetoin; Propan-2-ol; Vinylacetyl-CoA; Glutaconyl-1-CoA; Butanoylphosphate; 2-Hydroxyglutarate; (R,R)-Butane-2,3-diol; (S,S)-Butane-2,3-diol; 2-Hydroxyglutaryl-CoA; (R)-3-Hydroxybutanoyl-CoA; (R)-3-((R)-3-Hydroxybutanoyloxy)butanoate; (S)-2-Acetolactate; 1-Butanol; Poly-beta-hydroxybutyrate; 3-Butynoate; 3-Butyn-1-al; 3-Butyn-1-ol; 4-Hydroxybutyryl-CoA; Methyl acetate; meso-2,3-Butanediol; Propane; Butane

Modules complete in this genome:
* GABA (gamma-Aminobutyrate) shunt (M00027)

Related pathways:
* Glycolysis / Gluconeogenesis; Citrate cycle (TCA cycle); Alanine, aspartate and glutamate metabolism; Arginine and proline metabolism; Pyruvate metabolism; Vitamin B6 metabolism
